Solyc06g060490.2 targets
Solanum lycopersicum, PlantRegMap

Method: promoter scan with the factor's binding motif, no further support

Genes with the motif in their promoter (245):
Solyc02g061660.1, Solyc11g007110.1, Solyc01g106340.2, Solyc03g096640.2, Solyc06g068690.2, Solyc10g080360.1, Solyc05g005950.2, Solyc04g025070.1, Solyc04g025080.1, Solyc02g084790.2, Solyc07g007780.2, Solyc04g058010.2, Solyc08g016480.1, Solyc02g077020.2, Solyc00g020960.1, Solyc04g063430.1, Solyc01g108060.1, Solyc12g010920.1, Solyc02g090110.2, Solyc02g060560.1, Solyc11g005840.1, Solyc11g065910.1, Solyc12g044490.1, Solyc09g016940.2, Solyc09g011140.2,
Solyc11g020100.1, Solyc03g082780.1, Solyc09g042770.2, Solyc01g106580.2, Solyc04g026100.1, Solyc07g044830.2, Solyc10g080320.1, Solyc08g023420.1, Solyc07g064990.2, Solyc09g082180.2, Solyc02g082980.1, Solyc06g076750.2, Solyc07g055840.2, Solyc04g064630.2, Solyc04g015240.1, Solyc12g096860.1, Solyc11g040050.1, Solyc00g090120.1, Solyc10g012410.2, Solyc02g063130.2, Solyc12g039140.1, Solyc04g080350.2, Solyc04g076710.2, Solyc01g017300.1, Solyc06g082430.1,
Solyc06g048570.2, Solyc03g111540.1, Solyc10g047230.1, Solyc07g052990.1, Solyc09g057890.1, Solyc10g079990.1, Solyc05g014100.1, Solyc01g108490.2, Solyc04g076120.2, Solyc01g098700.2, Solyc10g036640.1, Solyc04g056690.1, Solyc12g077630.1, Solyc08g077510.2, Solyc06g008180.1, Solyc04g052900.1, Solyc05g018430.1, Solyc11g065930.1, Solyc04g080360.2, PAT, Solyc04g018140.1, Solyc01g017810.1, Solyc06g010090.1, Solyc10g054860.1, Solyc05g032640.1,
Solyc01g008860.1, Solyc05g008760.2, Solyc01g106960.2, Solyc08g045690.1, Solyc01g088500.2, Solyc08g067010.1, Solyc01g099060.1, Solyc11g045370.1, Solyc02g005280.1, GH3-8, Solyc12g027840.1, Solyc11g044300.1, Solyc11g008390.1, Solyc07g015960.1, Solyc02g088320.2, Solyc08g036640.2, Solyc08g036480.1, Solyc06g008320.2, Solyc11g030460.1, Solyc08g006370.1, Solyc08g022220.1, Solyc07g064280.2, Solyc11g039940.1, Solyc02g030100.2, Solyc01g108070.2,
Solyc06g051490.1, Solyc06g035500.1, Solyc01g056370.2, Solyc11g010210.1, Solyc03g112570.2, Solyc07g063380.1, Solyc04g005460.1, Solyc07g026830.1, Solyc05g041950.1, Solyc02g076730.2, Solyc11g069070.1, Solyc11g030470.1, Solyc08g016600.1, Solyc06g011400.2, Solyc09g055210.1, Solyc02g088730.1, Solyc01g068000.2, Solyc04g081500.2, Solyc05g040010.1, Solyc02g065320.1, Solyc07g041740.1, Solyc05g013010.2, Solyc12g027680.1, Solyc03g124110.1, Solyc03g026270.1,
Solyc03g058450.2, Solyc10g050710.1, Solyc08g068490.2, Solyc12g042000.1, Solyc05g007310.1, Solyc01g096900.2, Solyc08g066090.1, Solyc08g008350.2, Solyc03g112500.2, Solyc01g005730.2, Solyc01g014760.1, Solyc02g087540.1, Solyc12g014570.1, Solyc04g080380.2, Solyc11g022560.1, Solyc03g033240.1, Solyc09g008020.2, Solyc02g093260.1, Solyc08g014570.2, Solyc02g032240.1, Solyc05g010470.2, Solyc11g012860.1, Solyc09g010000.2, Solyc05g021100.2, Solyc12g015990.1,
Solyc10g018100.1, Solyc02g089880.2, Solyc07g054200.2, Solyc09g005210.2, Solyc08g006810.1, Solyc12g020010.1, Solyc08g023480.1, Solyc12g044290.1, Solyc03g095990.1, Solyc03g078520.2, Solyc08g044360.1, Solyc00g104320.1, Solyc02g071490.2, Solyc04g009210.1, Solyc12g038190.1, Solyc11g064760.1, Solyc08g008670.2, Solyc10g080010.1, Solyc12g009370.1, Solyc06g019180.1, Solyc06g011310.1, Solyc01g094060.2, Solyc05g014090.1, Solyc12g056190.1, Solyc09g091410.1,
Solyc11g071750.1, Solyc10g074750.1, Solyc02g032180.1, Solyc03g082900.2, Solyc02g068120.2, Solyc08g076440.2, Solyc02g094650.1, Solyc05g051310.1, Solyc04g024770.1, Solyc05g039990.2, Solyc01g090250.2, Solyc07g065670.1, Solyc09g075280.1, Solyc08g074600.2, Solyc06g035580.2, Solyc00g055970.1, Solyc00g014970.1, Solyc04g078520.2, Solyc05g044590.1, Solyc00g129670.1, Solyc09g015230.1, Solyc02g071520.2, Solyc08g078270.2, Solyc09g011190.1, Solyc03g007370.2,
Solyc03g082360.1, Solyc05g050460.1, Solyc02g055350.1, Solyc03g025150.2, Solyc08g036600.1, Solyc00g062710.1, Solyc05g014260.2, Solyc00g033880.1, Solyc02g062420.2, Solyc10g019130.1, Solyc10g055190.1, Solyc06g069710.2, Solyc09g055860.1, Solyc03g065120.1, Solyc01g014650.1, Solyc03g083940.1, PCL1, Solyc10g018090.1, Solyc02g084750.2, Solyc10g006770.2, Solyc01g095320.2, Solyc09g074740.2, Solyc06g083210.2, Solyc12g013960.1, PRK3,
Solyc12g100360.1, Solyc11g020920.1, Solyc11g040380.1, Solyc01g008990.2, Solyc07g037970.1, Solyc01g014740.1, Solyc00g027130.1, Solyc05g012190.2, Solyc10g007380.1, Solyc02g087030.1, Solyc07g032540.1, Solyc05g046080.1, Solyc12g036340.1, Solyc04g025060.1, Solyc03g078250.1, Solyc03g034380.1, Solyc04g050820.1, Solyc05g008230.2, Solyc12g016000.1, Solyc05g056280.2
